Organism: Solanum lycopersicum
Source: MapMan bin assignment (PLAZA 5.0)

Genes assigned to this bin (6):
GAL83 LOC101055581 LOC101055582 LOC101255080 Sip1 Solyc06g010260.3

MapMan bin: Multi-process regulation > SnRK1-kinase regulatory system > SnRK1 protein kinase complex > regulatory subunit beta
Identifier: 27.3.1.2
Parent bin: Multi-process regulation > SnRK1-kinase regulatory system > SnRK1 protein kinase complex
